Proline biosynthesis in Neotabrizicola shimadae N10

Genome GCF_019623905.1 (Alphaproteobacteria); 4 of 4 orthologous groups present.

- ProB, Glutamate 5-kinase (COG0263; EC 2.7.2.11): JO391_RS01830 (WP_220664401.1, 371 aa)
- ProA, Gamma-glutamyl phosphate reductase (COG0014; EC 1.2.1.41): JO391_RS11165 (WP_220660570.1, 419 aa)
- ProC, Pyrroline-5-carboxylate reductase (COG0345; EC 1.5.1.2): JO391_RS03050 (WP_220662735.1, 273 aa)
- OCDMu, Ornithine cyclodeaminase (COG2423; EC 4.3.1.12): JO391_RS06445 (WP_220663487.1, 344 aa), JO391_RS14565 (WP_220661176.1, 296 aa)
